NAD(+) biosynthesis in Cytobacillus kochii

Class: Cofactor biosynthesis. Proteins placed by automatic annotation (unreviewed entries).

Sub-pathway: iminoaspartate from L-aspartate (dehydrogenase route)
Step 1 of 1: aspartate dehydrogenase (EC 1.4.1.21). Genes: nadX (CKF48_22790, A0A248TNT3)
  L-aspartate + NAD(+) + H2O = oxaloacetate + NH4(+) + NADH + H(+) [RHEA:11788]
  L-aspartate + NADP(+) + H2O = oxaloacetate + NH4(+) + NADPH + H(+) [RHEA:11784]

Sub-pathway: iminoaspartate from L-aspartate (oxidase route)
Step 1 of 1: L-aspartate oxidase (EC 1.4.3.16). Genes: CKF48_17065 (A0A248TL14)
  L-aspartate + O2 = iminosuccinate + H2O2 [RHEA:25876]

Sub-pathway: nicotinate D-ribonucleotide from nicotinate
Step 1 of 1: nicotinate phosphoribosyltransferase (EC 6.3.4.21). Genes: CKF48_21065 (A0A248TMW2)
  5-phospho-alpha-D-ribose 1-diphosphate + nicotinate + ATP + H2O = nicotinate beta-D-ribonucleotide + ADP + phosphate + diphosphate [RHEA:36163]

Sub-pathway: quinolinate from L-kynurenine
Step 2 of 3: kynureninase (EC 3.7.1.3). Genes: kynU (CKF48_03515, A0A248TNY3)
  L-kynurenine + H2O = anthranilate + L-alanine + H(+) [RHEA:16813]
  3-hydroxy-L-kynurenine + H2O = 3-hydroxyanthranilate + L-alanine + H(+) [RHEA:25143]

Sub-pathway: quinolinate from iminoaspartate
Step 1 of 1: quinolinate synthase (EC 2.5.1.72). Genes: nadA (CKF48_17075, A0A248TKW9)
  iminosuccinate + dihydroxyacetone phosphate = quinolinate + phosphate + 2 H2O + H(+) [RHEA:25888]

Sub-pathway: nicotinate D-ribonucleotide from quinolinate
Step 1 of 1: nicotinate-nucleotide diphosphorylase (carboxylating) (EC 2.4.2.19). Genes: CKF48_17070 (A0A248TL33)
  nicotinate beta-D-ribonucleotide + CO2 + diphosphate = quinolinate + 5-phospho-alpha-D-ribose 1-diphosphate + 2 H(+) [RHEA:12733]

Sub-pathway: deamido-NAD(+) from nicotinate D-ribonucleotide
Step 1 of 1: nicotinate-nucleotide adenylyltransferase (EC 2.7.7.18). Genes: nadD (CKF48_17480, A0A248TL50)
  nicotinate beta-D-ribonucleotide + ATP + H(+) = deamido-NAD(+) + diphosphate [RHEA:22860]

Sub-pathway: NAD(+) from deamido-NAD(+) (ammonia route)
Step 1 of 1: NAD(+) synthase (EC 6.3.1.5). Genes: nadE (CKF48_21070, A0A248TN86)
  deamido-NAD(+) + NH4(+) + ATP = AMP + diphosphate + NAD(+) + H(+) [RHEA:21188]
